Fatty acid beta-oxidation in Geodermatophilus pulveris

Class: Lipid metabolism. Proteins placed by automatic annotation (unreviewed entries).

Member: 3-hydroxyacyl-CoA dehydrogenase (EC 1.1.1.35). Genes: SAMN06893096_108203 (A0A239HND4)
  a (3S)-3-hydroxyacyl-CoA + NAD(+) = a 3-oxoacyl-CoA + NADH + H(+) [RHEA:22432]
